Starch and sucrose metabolism in Neisseria mucosa C102
Subsystem of AGORA2 Neisseria mucosa C102, a genome-scale metabolic model of Neisseria mucosa C102, version 2.01. It holds 6 reactions and 6 genes.
Reactions are grouped by the subsystem they have in other AGORA2 strains.

1. beta-fructofuranosidase, EC 3.2.1.26
   H2O + Sucrose 6-phosphate -> D-Fructose + D-Glucose 6-phosphate  (cytoplasm)

2. glycogen phosphorylase
   Glycogen + phosphate -> D-Glucose 1-phosphate  (cytoplasm)
   Genes: HMPREF0604_RS01350 or WP_003746014.1

3. maltose-6-phosphate hydrolase, EC 3.2.1.122
   H2O + Maltose 6-phosphate -> D-Glucose 6-phosphate + D-glucose  (cytoplasm)

4. Maltose phosphorylase, EC 2.4.1.8
   Maltose + phosphate <-> beta D-Glucose 1-phosphate + D-glucose  (cytoplasm)
   Genes: HMPREF0604_RS05205 and (WP_003747466.1 or HMPREF0604_RS05205)

5. alpha,alpha-Trehalose:orthophosphate beta-D-glucosyltransferase, EC 2.4.1.64
   phosphate + Trehalose <-> beta D-Glucose 1-phosphate + D-glucose  (cytoplasm)
   Genes: (WP_003747466.1 or HMPREF0604_RS05205) and HMPREF0604_RS05205

6. Sucrose:sucrose 1F-beta-D-fructosyltransferase
   2 Sucrose <-> 1F-beta-D-Fructosylsucrose + D-glucose  (cytoplasm)
   Genes: HMPREF0604_RS07670 or WP_003748437.1

Genes: HMPREF0604_RS01350, WP_003746014.1, HMPREF0604_RS05205, WP_003747466.1, HMPREF0604_RS07670, WP_003748437.1